Pathway: Phenylalanine, tyrosine and tryptophan biosynthesis - Deefgea piscis
KEGG pathway dee00400
Organism: Deefgea piscis (Prokaryotes > Bacteria > Betaproteobacteria > Deefgea)
Projected from a reference pathway through KEGG orthologs, so not all of it need apply to this organism.
Class: Metabolism > Amino acid metabolism

Shikimate pathway, phosphoenolpyruvate + erythrose-4P => chorismate (module M00022, complete in this genome)
Step 1: Phosphoenolpyruvate + D-Erythrose 4-phosphate => 2-Dehydro-3-deoxy-D-arabino-heptonate 7-phosphate. Phosphoenolpyruvate + D-Erythrose 4-phosphate + H2O <=> 2-Dehydro-3-deoxy-D-arabino-heptonate 7-phosphate + Orthophosphate (R01826, EC 2.5.1.54). Catalysed by 3-deoxy-7-phosphoheptulonate synthase: aroG (HQN60_05570), HQN60_06125; 3-deoxy-7-phosphoheptulonate synthase: HQN60_13420.
Step 2: 2-Dehydro-3-deoxy-D-arabino-heptonate 7-phosphate => 3-Dehydroquinate. 2-Dehydro-3-deoxy-D-arabino-heptonate 7-phosphate <=> 3-Dehydroquinate + Orthophosphate (R03083, EC 4.2.3.4). Catalysed by 3-dehydroquinate synthase: aroB (HQN60_08300).
Step 3: 3-Dehydroquinate <=> 3-Dehydroshikimate. 3-Dehydroquinate <=> 3-Dehydroshikimate + H2O (R03084, EC 4.2.1.10). Catalysed by 3-dehydroquinate dehydratase II: aroQ (HQN60_09630).
Step 4: 3-Dehydroshikimate <=> Shikimate. Shikimate + NADP+ <=> 3-Dehydroshikimate + NADPH + H+ (R02413, EC 1.1.1.25). Catalysed by shikimate dehydrogenase: aroE (HQN60_01475).
Step 5: Shikimate => Shikimate 3-phosphate. ATP + Shikimate <=> ADP + Shikimate 3-phosphate (R02412, EC 2.7.1.71). Catalysed by shikimate kinase: HQN60_08295.
Step 6: Shikimate 3-phosphate <=> 5-O-(1-Carboxyvinyl)-3-phosphoshikimate. Phosphoenolpyruvate + Shikimate 3-phosphate <=> Orthophosphate + 5-O-(1-Carboxyvinyl)-3-phosphoshikimate (R03460, EC 2.5.1.19). Catalysed by 3-phosphoshikimate 1-carboxyvinyltransferase: aroA (HQN60_09440).
Step 7: 5-O-(1-Carboxyvinyl)-3-phosphoshikimate => Chorismate. 5-O-(1-Carboxyvinyl)-3-phosphoshikimate <=> Chorismate + Orthophosphate (R01714, EC 4.2.3.5). Catalysed by chorismate synthase: aroC (HQN60_02645).

Tryptophan biosynthesis, chorismate => tryptophan (module M00023, complete in this genome)
Step 1: Chorismate => Anthranilate. Chorismate + Ammonia <=> Anthranilate + Pyruvate + H2O (R00985, EC 4.1.3.27). Catalysed by anthranilate synthase component I: HQN60_13285; anthranilate synthase component II: HQN60_13275. Alternatively: Chorismate + L-Glutamine <=> Anthranilate + Pyruvate + L-Glutamate (R00986, EC 4.1.3.27). Catalysed by anthranilate synthase component I: HQN60_13285; anthranilate synthase component II: HQN60_13275.
Step 2: Anthranilate <=> N-(5-Phospho-D-ribosyl)anthranilate. N-(5-Phospho-D-ribosyl)anthranilate + Diphosphate <=> Anthranilate + 5-Phospho-alpha-D-ribose 1-diphosphate (R01073, EC 2.4.2.18). Catalysed by anthranilate phosphoribosyltransferase: trpD (HQN60_13270).
Step 3: N-(5-Phospho-D-ribosyl)anthranilate <=> 1-(2-Carboxyphenylamino)-1-deoxy-D-ribulose 5-phosphate (R03509, EC 5.3.1.24). Catalysed by phosphoribosylanthranilate isomerase: HQN60_12220.
Step 4: 1-(2-Carboxyphenylamino)-1-deoxy-D-ribulose 5-phosphate <=> Indoleglycerol phosphate. 1-(2-Carboxyphenylamino)-1-deoxy-D-ribulose 5-phosphate <=> Indoleglycerol phosphate + CO2 + H2O (R03508, EC 4.1.1.48). Catalysed by indole-3-glycerol phosphate synthase: trpC (HQN60_13265).
Step 5: Indoleglycerol phosphate <=> L-Tryptophan. L-Serine + Indoleglycerol phosphate <=> L-Tryptophan + D-Glyceraldehyde 3-phosphate + H2O (R02722, EC 4.2.1.20). Catalysed by tryptophan synthase alpha chain: HQN60_12230; tryptophan synthase beta chain: trpB (HQN60_12225).

Phenylalanine biosynthesis, chorismate => phenylpyruvate => phenylalanine (module M00024, complete in this genome)
Step 1: Chorismate <=> Prephenate (R01715, EC 5.4.99.5). Catalysed by chorismate mutase: HQN60_07435; chorismate mutase / prephenate dehydratase: pheA (HQN60_00770).
Step 2: Prephenate => Phenylpyruvate. Prephenate <=> Phenylpyruvate + H2O + CO2 (R01373, EC 4.2.1.51). Catalysed by chorismate mutase / prephenate dehydratase: pheA.
Step 3: Phenylpyruvate <=> L-Phenylalanine. L-Phenylalanine + 2-Oxoglutarate <=> Phenylpyruvate + L-Glutamate (R00694, EC 2.6.1.57, 2.6.1.9). Catalysed by histidinol-phosphate aminotransferase: HQN60_00755, HQN60_02595; aromatic-amino-acid transaminase: HQN60_03225.

Tyrosine biosynthesis, chorismate => HPP => tyrosine (module M00025, complete in this genome)
Step 1: Chorismate <=> Prephenate. Reaction R01715 (HQN60_07435, pheA), as in step 1 of module M00024.
Step 2: Prephenate <=> 3-(4-Hydroxyphenyl)pyruvate. Prephenate + NAD+ <=> 3-(4-Hydroxyphenyl)pyruvate + CO2 + NADH + H+ (R01728, EC 1.3.1.12). Catalysed by prephenate dehydrogenase: HQN60_13425.
Step 3: 3-(4-Hydroxyphenyl)pyruvate <=> L-Tyrosine. L-Tyrosine + 2-Oxoglutarate <=> 3-(4-Hydroxyphenyl)pyruvate + L-Glutamate (R00734, EC 2.6.1.57, 2.6.1.9). Catalysed by histidinol-phosphate aminotransferase: HQN60_00755, HQN60_02595; aromatic-amino-acid transaminase: HQN60_03225.

Further reactions
  Prephenate => L-Arogenate. Oxaloacetate + L-Arogenate <=> L-Aspartate + Prephenate (R01731, EC 2.6.1.57). Catalysed by aromatic-amino-acid transaminase: HQN60_03225.
  L-Arogenate => L-Phenylalanine. L-Arogenate <=> L-Phenylalanine + H2O + CO2 (R00691, EC 4.2.1.51). Catalysed by chorismate mutase / prephenate dehydratase: pheA.
  Indoleglycerol phosphate <=> Indole. Indoleglycerol phosphate <=> Indole + D-Glyceraldehyde 3-phosphate (R02340, EC 4.2.1.20). Catalysed by tryptophan synthase alpha chain: HQN60_12230; tryptophan synthase beta chain: trpB.
  Indole => L-Tryptophan. L-Serine + Indole <=> L-Tryptophan + H2O (R00674, EC 4.2.1.20). Catalysed by tryptophan synthase alpha chain: HQN60_12230; tryptophan synthase beta chain: trpB.

Modules complete in this genome
  Shikimate pathway, phosphoenolpyruvate + erythrose-4P => chorismate (M00022)
  Tryptophan biosynthesis, chorismate => tryptophan (M00023)
  Phenylalanine biosynthesis, chorismate => phenylpyruvate => phenylalanine (M00024)
  Tyrosine biosynthesis, chorismate => HPP => tyrosine (M00025)
